# Phvul.011G191300 targets

Organism: Phaseolus vulgaris
Source: PlantRegMap
Method: promoter motif matches that lie in conserved elements or pass the FunTFBS conservation filter

Targets with a functional binding site (FunTFBS) (5):
Phvul.002G052600, Phvul.003G221400, Phvul.010G064200, Phvul.003G014700, Phvul.007G202500

Targets with a motif in a conserved element (30):
Phvul.001G101500, Phvul.002G022000, Phvul.002G196800, Phvul.003G043900, Phvul.003G150400, Phvul.003G164400, Phvul.004G001600, Phvul.005G113500, Phvul.005G124100, Phvul.006G012000, Phvul.007G067300, Phvul.007G109300, Phvul.007G157800, Phvul.007G165200, Phvul.007G268300, Phvul.008G114700, Phvul.008G168700, Phvul.008G185200, Phvul.008G251800, Phvul.009G142800, Phvul.010G014600, Phvul.010G022000, Phvul.010G072000, Phvul.010G084300, Phvul.010G117200,
Phvul.010G133600, Phvul.011G062200, Phvul.011G062300, Phvul.011G071100, Phvul.011G155100
